Organism: Carica papaya
Source: PapayaCyc enzyme list, placed on PMN pathways by enzyme name (computationally predicted pathway/genome database)

Reaction steps:
1. ATP + 5-phospho-α-D-ribose 1-diphosphate <=> 1-(5-phospho-β-D-ribosyl)-ATP + diphosphate (EC 2.4.2.17)
   enzyme: ATP phosphoribosyltransferase, encoded by EVM.TU.SUPERCONTIG_30.45
2. 1-(5-phospho-β-D-ribosyl)-ATP + H2O => 1-(5-phospho-β-D-ribosyl)-AMP + diphosphate + H+ (EC 3.6.1.31)
   enzyme: phosphoribosyl-ATP pyrophosphatase, encoded by EVM.TU.SUPERCONTIG_139.45
3. 1-(5-phospho-β-D-ribosyl)-AMP + H2O => 1-(5-phospho-β-D-ribosyl)-5-[(5-phosphoribosylamino)methylideneamino]imidazole-4-carboxamide (EC 3.5.4.19)
   enzyme: phosphoribosyl-AMP cyclohydrolase, encoded by EVM.TU.SUPERCONTIG_139.45
4. 1-(5-phospho-β-D-ribosyl)-5-[(5-phosphoribosylamino)methylideneamino]imidazole-4-carboxamide => phosphoribulosylformimino-AICAR-phosphate (EC 5.3.1.16)
   enzyme: 1-(5-phosphoribosyl)-5-[(5-phosphoribosylamino)methylideneamino]imidazole-4-carboxamide isomerase, encoded by EVM.TU.SUPERCONTIG_999.2
5. phosphoribulosylformimino-AICAR-phosphate + L-glutamine => H+ + L-glutamate + D-erythro-1-(imidazol-4-yl)-glycerol 3-phosphate + 5-amino-1-(5-phospho-D-ribosyl)imidazole-4-carboxamide (EC 4.3.2.10)
   enzyme: imidazole glycerol phosphate synthase, encoded by evm.TU.contig_34168, EVM.TU.SUPERCONTIG_12.277
6. D-erythro-1-(imidazol-4-yl)-glycerol 3-phosphate => 3-(imidazol-4-yl)-2-oxopropyl phosphate + H2O (EC 4.2.1.19)
   enzyme: imidazoleglycerol-phosphate dehydratase, encoded by EVM.TU.SUPERCONTIG_58.111
7. 3-(imidazol-4-yl)-2-oxopropyl phosphate + L-glutamate <=> L-histidinol phosphate + 2-oxoglutarate (EC 2.6.1.9)
   enzyme: histidinol-phosphate aminotransferase, encoded by EVM.TU.SUPERCONTIG_36.40
8. L-histidinol phosphate + H2O => histidinol + phosphate (EC 3.1.3.15; location: periplasm (sensu Gram-negative Bacteria), cytosol)
   enzyme: histidinol-phosphatase, encoded by EVM.TU.SUPERCONTIG_106.2
9. histidinol + NAD+ <=> H+ + histidinal + NADH (EC 1.1.1.23)
   enzyme: histidinol dehydrogenase, encoded by EVM.TU.SUPERCONTIG_139.36
10. histidinal + NAD+ + H2O => 2 H+ + L-histidine + NADH (EC 1.1.1.23)
   enzyme: histidinal dehydrogenase, encoded by EVM.TU.SUPERCONTIG_139.36

Genes (9): EVM.TU.SUPERCONTIG_30.45, EVM.TU.SUPERCONTIG_139.45, EVM.TU.SUPERCONTIG_999.2, evm.TU.contig_34168, EVM.TU.SUPERCONTIG_12.277, EVM.TU.SUPERCONTIG_58.111, EVM.TU.SUPERCONTIG_36.40, EVM.TU.SUPERCONTIG_106.2, EVM.TU.SUPERCONTIG_139.36

Pathway name: L-histidine biosynthesis

Identifier: HISTSYN-PWY
Pathway class: L-histidine Biosynthesis
Linked pathways: 5-amino-1-(5-phospho-D-ribosyl)imidazole-4-carboxamide -> Inosine-5'-phosphate Biosynthesis; 5-phospho-α-D-ribose 1-diphosphate -> PRPP biosynthesis
Evidence in the reference record: experimental

Summary (from the reference record of this pathway):
The pathway in plants is essentially the same as that operating in microorganisms. However, there are a few noteworthy differences between the plant enzymes and the microbial enzymes: 1) the second and third steps are catalyzed by a single bifunctional enzyme in plants. 2) the fifth step, conversion of phosphoribulosylformimino-AICAR-phosphate (BBM III) to D-erythro-1-(imidazol-4-yl)-glycerol 3-phosphate (IGP) and 5-amino-1-(5-phospho-D-ribosyl)imidazole-4-carboxamide (AICAR), requires two catalytic functions, including the transfer of an amide from L-glutamine, and a cyclization reaction. In prokaryotes, these two catalytic activities are encoded by two genes whose proteins form a complex. In yeast and plants, this conversion is catalyzed by a bifunctional enzyme. 3) like the yeast enzyme but unlike the E. coli enzyme, the plant imidazoleglycerol-phosphate dehydratase is a monofunctional enzyme lacking the histidinol phosphatase activity. In all organisms operating the pathway, the enzyme catalyzing the first step is feedback-inhibited by L-histidine. In plants, the entire pathway is located inside the chloroplast. Plant histidine biosynthesis has been recently reviewed in [PMID 16547652]. The overall level of histidine present in Arabidopsis plants seems to be controlled by the activity of the first enzyme in the pathway because overexpression of either AT1G58080 or AT1G09795 increases the total free histidine content measured in the rosette leaves of Arabidopsis plants. Meanwhile, overexpression of seven downstream genes in the pathway fails to increase the histidine levels [PMID 19486323].
